Organism: Mus musculus (translated from human by orthology)
Evidence: text mining, prediction, high-throughput screens or automatic expansion of pathway diagrams; not curated as such by hand

Text-mined or predicted regulation:
1. Esr1 (Estrogen receptor) regulates transcription of [this gene product] [HTRIdb, PAZAR, DoRothEA confidence D; PMID 18414489]
2. Transcription factors without a cited paper, each regulates transcription of [this gene product]: Cebpa, Ctcf, E2f4, Egr1, Ets1, Fos, Foxa1, Gata2, Hnf4a, Mitf, Tfap2c [PAZAR, DoRothEA confidence D]; Elf1, Usf1, Usf2 [ENCODE-proximal]; Pax6, Tead2 [ReMap, DoRothEA confidence D]

Target: Ssr3
Identifier: Q9DCF9
Protein name: Translocon-associated protein subunit gamma